Pathway: Sulfur metabolism - Peribacillus asahii
KEGG pathway pasa00920
Organism: Peribacillus asahii (Prokaryotes > Bacteria > Bacilli > Peribacillus)
Derived from the reference map by orthology, which does not show that the pathway is active here.
Class: Metabolism > Energy metabolism

Sulfur is an essential element for life and the metabolism of organic sulfur compounds plays an important role in the global sulfur cycle. Sulfur occurs in various oxidation states ranging from +6 in sulfate to -2 in sulfide (H2S). Sulfate reduction can occur in both an energy consuming assimilatory pathway and an energy producing dissimilatory pathway. The assimilatory pathway, which is found in a wide range of organisms, produces reduced sulfur compounds for the biosynthesis of S-containing amino acids and does not lead to direct excretion of sulfide. In the dissimilatory pathway, which is restricted to obligatory anaerobic bacterial and archaeal lineages, sulfate (or sulfur) is the terminal electron acceptor of the respiratory chain producing large quantities of inorganic sulfide. Both pathways start from the activation of sulfate by reaction with ATP to form adenylyl sulfate (APS). In the assimilatory pathway APS is converted to 3'-phosphoadenylyl sulfate (PAPS) and then reduced to sulfite, and sulfite is further reduced to sulfide by the assimilatory sulfite reductase. In the dissimilatory pathway APS is directly reduced to sulfite, and sulfite is further reduced to sulfide by the dissimilatory sulfite reductase. The capacity for oxidation of sulfur is quite widespread among bacteria and archaea, comprising phototrophs and chemolithoautotrophs. The SOX (sulfur-oxidation) system is a well-known sulfur oxidation pathway and is found in both photosynthetic and non-photosynthetic sulfur-oxidizing bacteria. Green sulfur bacteria and purple sulfur bacteria carry out anoxygenic photosynthesis with reduced sulfur compounds such as sulfide and elemental sulfur, as well as thiosulfate (in some species with the SOX system), as the electron donor for photoautotrophic growth. In some chemolithoautotrophic sulfur oxidizers (such as Thiobacillus denitrificans), it has been suggested that dissimilatory sulfur reduction enzymes operate in the reverse direction, forming a sulfur oxidation pathway from sulfite to APS and then to sulfate.

Assimilatory sulfate reduction, sulfate => H2S (module M00176, complete in this genome)
1. Sulfate <=> Adenylyl sulfate. ATP + Sulfate <=> Diphosphate + Adenylyl sulfate (R00529, EC 2.7.7.4). Catalysed by sulfate adenylyltransferase: sat (BAOM_0338).
2. Adenylyl sulfate => 3'-Phosphoadenylyl sulfate. ATP + Adenylyl sulfate <=> ADP + 3'-Phosphoadenylyl sulfate (R00509, EC 2.7.1.25). Catalysed by adenylylsulfate kinase: cysC (BAOM_0339).
3. 3'-Phosphoadenylyl sulfate => Sulfite. Thioredoxin + 3'-Phosphoadenylyl sulfate <=> Thioredoxin disulfide + Sulfite + Adenosine 3',5'-bisphosphate (R02021, EC 1.8.4.8). Catalysed by phosphoadenosine phosphosulfate reductase: cysH (BAOM_0336).
4. Sulfite <=> Hydrogen sulfide. Hydrogen sulfide + 3 NADP+ + 3 H2O <=> Sulfite + 3 NADPH + 3 H+ (R00858, EC 1.8.1.2). Catalysed by sulfite reductase (NADPH) flavoprotein alpha-component: cysJ (BAOM_0685); sulfite reductase (NADPH) hemoprotein beta-component: cysI (BAOM_0686).

Cysteine biosynthesis, serine => cysteine (module M00021, complete in this genome)
1. L-Serine => O-Acetyl-L-serine. L-Serine + Acetyl-CoA <=> O-Acetyl-L-serine + CoA (R00586, EC 2.3.1.30). Catalysed by serine O-acetyltransferase: cysE (BAOM_0114).
2. O-Acetyl-L-serine + Hydrogen sulfide => L-Cysteine. O-Acetyl-L-serine + Hydrogen sulfide <=> L-Cysteine + Acetate (R00897, EC 2.5.1.47). Catalysed by cysteine synthase: cysK (BAOM_0079), cysK (BAOM_0991).

Further reactions
- Thiosulfate => Tetrathionate. 2 Thiosulfate + Decylubiquinone <=> Tetrathionate + Decylubiquinol (R07177, EC 1.8.5.2). Catalysed by thiosulfate dehydrogenase (quinone) large subunit: BAOM_2252.
- 3'-Phosphoadenylyl sulfate => Adenylyl sulfate. 3'-Phosphoadenylyl sulfate + H2O <=> Adenylyl sulfate + Orthophosphate (R00508, EC 3.1.3.7). Catalysed by bifunctional oligoribonuclease and PAP phosphatase NrnA: BAOM_4100.
- O-Succinyl-L-homoserine + Hydrogen sulfide => Succinate + L-Homocysteine. O-Succinyl-L-homoserine + Hydrogen sulfide <=> L-Homocysteine + Succinate (R01288, EC 2.5.1.48). Catalysed by cystathionine gamma-synthase: metB (BAOM_0949).
- L-Homocysteine => Hydrogen sulfide. L-Homocysteine + H2O <=> Hydrogen sulfide + Ammonia + 2-Oxobutanoate (R01283, EC 4.4.1.2). Catalysed by cystathionine gamma-lyase / homocysteine desulfhydrase: mccB (BAOM_3878).
- Thiosulfate => Sulfite. Thiosulfate + Cyanide ion <=> Sulfite + Thiocyanate (R01931, EC 2.8.1.1). Catalysed by thiosulfate/3-mercaptopyruvate sulfurtransferase: BAOM_4331.
- L-Homoserine => O-Succinyl-L-homoserine. Succinyl-CoA + L-Homoserine <=> CoA + O-Succinyl-L-homoserine (R01777, EC 2.3.1.46). Catalysed by homoserine O-succinyltransferase/O-acetyltransferase: metA (BAOM_3383).
- Alkanesulfonate => Sulfite. Alkanesulfonate + Reduced FMN + Oxygen <=> Aldehyde + FMN + Sulfite + H2O (R07210, EC 1.14.14.5). Catalysed by FMN reductase: ssuE (BAOM_1276), ssuE (BAOM_2570); alkanesulfonate monooxygenase: ssuD (BAOM_0679), ssuD (BAOM_2296).
- Dimethyl sulfone => Methanesulfonic acid. Dimethyl sulfone + 2 Reduced FMN + 2 Oxygen <=> Methanesulfonic acid + Formaldehyde + 2 FMN + 2 H2O (R10203, EC 1.14.14.35). Catalysed by dimethylsulfone monooxygenase: sfnG (BAOM_0680), sfnG (BAOM_2297).
- Methanesulfonic acid => Sulfite. Methanesulfonic acid + Reduced FMN + Oxygen <=> FMN + Sulfite + H2O + Formaldehyde (R10206, EC 1.14.14.34, 1.14.14.5). Catalysed by FMN reductase: ssuE; alkanesulfonate monooxygenase: ssuD.

Other genes on the map
- cysP (BAOM_4368): sulfate transporter subunit [K23163]
- cysU (BAOM_4369): sulfate ABC transporter permease [K02046]
- cysW (BAOM_4370): sulfate ABC transporter permease [K02047]
- cysA (BAOM_4371): sulfate ABC transporter [K02045; EC 7.3.2.3]
- BAOM_1355: nitrate ABC transporter substrate-binding protein [K15553]
- BAOM_1354: ABC transporter permease [K15554]
- BAOM_1353: sugar ABC transporter ATPase [K15555; EC 7.6.2.14]

Modules complete in this genome
- Cysteine biosynthesis, serine => cysteine (M00021)
- Assimilatory sulfate reduction, sulfate => H2S (M00176)
